One subsystem of EMBL GEMs Agreia bicolorata VKM Ac 1804, a genome-scale metabolic model of Agreia bicolorata VKM Ac 1804: 3 reactions and 3 genes.
The model file names no subsystems; reactions are grouped by the subsystem or pathway that their identifiers have in BiGG, VMH, KEGG or MetaCyc, so a group may be only a fragment of its pathway.

- H+ [extracellular space] + Ribitol [extracellular space] → H+ [cytosol] + Ribitol [cytosol]. Ribitol transport in via proton symporter, no gene assigned.
- NAD+ + Ribitol ⇌ H+ + NADH + D-Ribulose in the cytosol. Ribitol dehydrogenase (EC 1.1.1.56), encoded by WP_044441397.1 or WP_084605875.1.
- ATP + D-Ribulose → ADP + H+ + D-Ribulose 5-phosphate in the cytosol. RBK Dr (EC 2.7.1.16, 2.7.1.47), encoded by WP_044441617.1.

Genes: WP_044441617.1, WP_044441397.1, WP_084605875.1

Subsystem: Pentose and glucuronate interconversions